Photosynthesis > photophosphorylation > photosystem I > PS-I complex > component PsaO
Glycine max, MapMan bin assignment (MapMan store resource 533)

Identifier: 1.1.4.2.15
Parent bin: Photosynthesis > photophosphorylation > photosystem I > PS-I complex

Genes assigned to this bin (2):
- LOC100305746 (putative photosystem I subunit O)
- LOC100809697 (photosystem I subunit O)
